EMBL GEMs Streptomyces albidoflavus NRRL B 1271: Cell Envelope Biosynthesis
Organism: Streptomyces albidoflavus NRRL B 1271
102 reactions and 46 genes.
The model file names no subsystems; reactions are grouped by the subsystem or pathway that their identifiers have in BiGG, VMH, KEGG or MetaCyc, so a group may be only a fragment of its pathway.

1. 3-oxoacyl-[acyl-carrier-protein] reductase (n-C4:0), EC 1.1.1.100
   Acetoacetyl-ACP + H+ + NADPH <-> (3R)-3-Hydroxyacyl-[acyl-carrier protein] + NADP+  (cytosol)
   Genes: fabG or WP_003947165.1 or WP_003951344.1 or OG330_RS20040 or WP_008414495.1 or WP_030306517.1 or OG330_RS18845

2. 3-hydroxyacyl-[acyl-carrier-protein] dehydratase (n-C4:0), EC 4.2.1.58
   (3R)-3-Hydroxyacyl-[acyl-carrier protein] -> But-2-enoyl-[acyl-carrier protein] + H2O  (cytosol)

3. Enoyl-[acyl-carrier-protein] reductase (NADH) (n-C4:0), EC 2.3.1.-
   But-2-enoyl-[acyl-carrier protein] + H+ + NADH -> Butyryl-ACP (n-C4:0ACP) + NAD+  (cytosol)

4. 3-oxoacyl-[acyl-carrier-protein] synthase (n-C6:0), EC 2.3.1.86
   Butyryl-ACP (n-C4:0ACP) + H+ + Malonyl-[acyl-carrier protein] -> 3-Oxohexanoyl-[acyl-carrier protein] + Acyl carrier protein + CO2  (cytosol)
   Genes: OG330_RS23655 or WP_008403937.1

5. 3-oxoacyl-[acyl-carrier-protein] reductase (n-C6:0), EC 2.3.1.86
   3-Oxohexanoyl-[acyl-carrier protein] + H+ + NADPH <-> (R)-3-Hydroxyhexanoyl-[acyl-carrier protein] + NADP+  (cytosol)
   Genes: fabG or WP_003947165.1 or WP_003951344.1 or OG330_RS20040 or WP_008414495.1 or WP_030306517.1 or OG330_RS18845

6. 3-hydroxyacyl-[acyl-carrier-protein] dehydratase (n-C6:0), EC 4.2.1.59
   (R)-3-Hydroxyhexanoyl-[acyl-carrier protein] -> H2O + Trans-Hex-2-enoyl-[acyl-carrier protein]  (cytosol)

7. Enoyl-[acyl-carrier-protein] reductase (NADPH) (n-C6:0), EC 2.3.1.86
   H+ + NADPH + Trans-Hex-2-enoyl-[acyl-carrier protein] -> Hexanoyl-ACP (n-C6:0ACP) + NADP+  (cytosol)

8. 3-oxoacyl-[acyl-carrier-protein] synthase (n-C8:0), EC 2.3.1.86
   H+ + Hexanoyl-ACP (n-C6:0ACP) + Malonyl-[acyl-carrier protein] -> 3-Oxooctanoyl-[acyl-carrier protein] + Acyl carrier protein + CO2  (cytosol)
   Genes: OG330_RS23655 or WP_008403937.1

9. 3-oxoacyl-[acyl-carrier-protein] reductase (n-C8:0), EC 2.3.1.86
   3-Oxooctanoyl-[acyl-carrier protein] + H+ + NADPH <-> (R)-3-Hydroxyoctanoyl-[acyl-carrier protein] + NADP+  (cytosol)
   Genes: fabG or WP_003947165.1 or WP_003951344.1 or OG330_RS20040 or WP_008414495.1 or WP_030306517.1 or OG330_RS18845

10. Acyl-[acyl-carrier-protein] synthetase (n-C14:0), EC 6.2.1.20
   Acyl carrier protein + ATP + Tetradecanoate (n-C14:0) -> AMP + Myristoyl-ACP (n-C14:0ACP) + Diphosphate  (cytosol)
   Genes: OG330_RS03025

11. 3-oxoacyl-[acyl-carrier-protein] synthase (n-C16:0), EC 2.3.1.86
   H+ + Malonyl-[acyl-carrier protein] + Myristoyl-ACP (n-C14:0ACP) -> 3-Oxohexadecanoyl-[acyl-carrier protein] + Acyl carrier protein + CO2  (cytosol)
   Genes: OG330_RS23655 or WP_008403937.1

12. 3-oxoacyl-[acyl-carrier-protein] reductase (n-C16:0), EC 2.3.1.86
   3-Oxohexadecanoyl-[acyl-carrier protein] + H+ + NADPH <-> R-3-hydroxypalmitoyl-[acyl-carrier protein] + NADP+  (cytosol)
   Genes: fabG or WP_003947165.1 or WP_003951344.1 or OG330_RS20040 or WP_008414495.1 or WP_030306517.1 or OG330_RS18845

13. 3-hydroxyacyl-[acyl-carrier-protein] dehydratase (n-C16:0), EC 4.2.1.59
   R-3-hydroxypalmitoyl-[acyl-carrier protein] -> H2O + Trans-Hexadec-2-enoyl-[acyl-carrier protein]  (cytosol)

14. Enoyl-[acyl-carrier-protein] reductase (NADPH) (n-C16:0), EC 1.3.1.10
   H+ + NADPH + Trans-Hexadec-2-enoyl-[acyl-carrier protein] -> NADP+ + Palmitoyl-ACP (n-C16:0ACP)  (cytosol)

15. 3-oxoacyl-[acyl-carrier-protein] synthase (n-C18:0), EC 2.3.1.41
   H+ + Malonyl-[acyl-carrier protein] + Palmitoyl-ACP (n-C16:0ACP) -> 3-Oxooctadecanoyl-[acyl-carrier protein] + Acyl carrier protein + CO2  (cytosol)
   Genes: OG330_RS23655 or WP_008403937.1

16. 3-oxoacyl-[acyl-carrier-protein] reductase (n-C18:0), EC 1.1.1.100
   3-Oxooctadecanoyl-[acyl-carrier protein] + H+ + NADPH <-> (R)-3-Hydroxyoctadecanoyl-[acyl-carrier protein] + NADP+  (cytosol)
   Genes: fabG or WP_003947165.1 or WP_003951344.1 or OG330_RS20040 or WP_008414495.1 or WP_030306517.1 or OG330_RS18845

17. 3-hydroxyacyl-[acyl-carrier-protein] dehydratase (n-C18:0), EC 4.2.1.61
   (R)-3-Hydroxyoctadecanoyl-[acyl-carrier protein] -> H2O + Trans-octadec-2-enoyl-[acyl-carrier protein]  (cytosol)

18. Enoyl-[acyl-carrier-protein] reductase (NADH) (n-C18:0), EC 1.3.1.9
   H+ + NADH + Trans-octadec-2-enoyl-[acyl-carrier protein] -> NAD+ + Octadecanoyl-ACP (n-C18:0ACP)  (cytosol)

19. Acyl-[acyl-carrier-protein] synthetase  (n-C14:1), EC 6.2.1.20
   Acyl carrier protein + ATP + Tetradecenoate (n-C14:1) -> AMP + Diphosphate + Cis-tetradec-7-enoyl-[acyl-carrier protein] (n-C14:1)  (cytosol)
   Genes: OG330_RS03025

20. 3-oxoacyl-[acyl-carrier-protein] synthase (n-C16:1), EC 2.3.1.41
   H+ + Malonyl-[acyl-carrier protein] + Cis-tetradec-7-enoyl-[acyl-carrier protein] (n-C14:1) -> 3-oxo-cis-palm-9-eoyl-[acyl-carrier protein] + Acyl carrier protein + CO2  (cytosol)
   Genes: OG330_RS23655 or WP_008403937.1

21. 3-oxoacyl-[acyl-carrier-protein] reductase (n-C16:1), EC 1.1.1.100
   3-oxo-cis-palm-9-eoyl-[acyl-carrier protein] + H+ + NADPH -> (R)-3-hydroxy-cis-palm-9-eoyl-[acyl-carrier protein] + NADP+  (cytosol)
   Genes: fabG or WP_003947165.1 or WP_003951344.1 or OG330_RS20040 or WP_008414495.1 or WP_030306517.1 or OG330_RS18845

22. 3-hydroxyacyl-[acyl-carrier-protein] dehydratase (n-C16:1), EC 4.2.1.61
   (R)-3-hydroxy-cis-palm-9-eoyl-[acyl-carrier protein] -> H2O + Trans-3-cis-9-palmitoleoyl-[acyl-carrier protein]  (cytosol)

23. Enoyl-[acyl-carrier-protein] reductase (NADPH) (n-C16:1), EC 1.3.1.10
   H+ + NADPH + Trans-3-cis-9-palmitoleoyl-[acyl-carrier protein] -> Cis-hexadec-9-enoyl-[acyl-carrier protein] (n-C16:1) + NADP+  (cytosol)

24. 3-oxoacyl-[acyl-carrier-protein] synthase (n-C18:1), EC 2.3.1.179
   H+ + Cis-hexadec-9-enoyl-[acyl-carrier protein] (n-C16:1) + Malonyl-[acyl-carrier protein] -> 3-oxo-cis-vacc-11-enoyl-[acyl-carrier protein] + Acyl carrier protein + CO2  (cytosol)
   Genes: OG330_RS23655 or WP_008403937.1

25. 3-oxoacyl-[acyl-carrier-protein] reductase (n-C18:1), EC 1.1.1.100
   3-oxo-cis-vacc-11-enoyl-[acyl-carrier protein] + H+ + NADPH -> (R)-3-hydroxy-cis-vacc-11-enoyl-[acyl-carrier protein] + NADP+  (cytosol)
   Genes: fabG or WP_003947165.1 or WP_003951344.1 or OG330_RS20040 or WP_008414495.1 or WP_030306517.1 or OG330_RS18845

26. 3-hydroxyacyl-[acyl-carrier-protein] dehydratase (n-C18:1), EC 4.2.1.61
   (R)-3-hydroxy-cis-vacc-11-enoyl-[acyl-carrier protein] -> H2O + Trans-3-cis-11-vacceoyl-[acyl-carrier protein]  (cytosol)

27. Enoyl-[acyl-carrier-protein] reductase (NADPH) (n-C18:1), EC 1.3.1.10
   H+ + NADPH + Trans-3-cis-11-vacceoyl-[acyl-carrier protein] -> NADP+ + Cis-octadec-11-enoyl-[acyl-carrier protein] (n-C18:1)  (cytosol)

28. Acyl-[acyl-carrier-protein] synthetase  (n-C16:0), EC 6.2.1.20
   Acyl carrier protein + ATP + Hexadecanoate (n-C16:0) -> AMP + Palmitoyl-ACP (n-C16:0ACP) + Diphosphate  (cytosol)
   Genes: OG330_RS03025

29. Acyl-[acyl-carrier-protein] synthetase  (n-C16:1)
   Acyl carrier protein + ATP + Hexadecenoate (n-C16:1) -> AMP + Cis-hexadec-9-enoyl-[acyl-carrier protein] (n-C16:1) + Diphosphate  (cytosol)
   Genes: OG330_RS03025

30. Acyl-[acyl-carrier-protein] synthetase  (n-C18:1)
   Acyl carrier protein + ATP + Octadecenoate (n-C18:1) -> AMP + Cis-octadec-11-enoyl-[acyl-carrier protein] (n-C18:1) + Diphosphate  (cytosol)
   Genes: OG330_RS03025

31. Acyl-[acyl-carrier-protein] synthetase  (n-C18:0), EC 6.2.1.20
   Acyl carrier protein + ATP + Octadecanoate (n-C18:0) -> AMP + Octadecanoyl-ACP (n-C18:0ACP) + Diphosphate  (cytosol)
   Genes: OG330_RS03025

32. Acyl-[acyl-carrier-protein] synthetase  (n-C12:0), EC 6.2.1.
   Acyl carrier protein + ATP + Dodecanoate (n-C12:0) -> AMP + Dodecanoyl-ACP (n-C12:0ACP) + Diphosphate  (cytosol)
   Genes: OG330_RS03025

33. 3-oxoacyl-[acyl-carrier-protein] synthase (n-C14:0), EC 2.3.1.86
   Dodecanoyl-ACP (n-C12:0ACP) + H+ + Malonyl-[acyl-carrier protein] -> 3-Oxotetradecanoyl-[acyl-carrier protein] + Acyl carrier protein + CO2  (cytosol)
   Genes: OG330_RS23655 or WP_008403937.1

34. 3-oxoacyl-[acyl-carrier-protein] reductase (n-C14:0), EC 2.3.1.86
   3-Oxotetradecanoyl-[acyl-carrier protein] + H+ + NADPH <-> (R)-3-Hydroxytetradecanoyl-[acyl-carrier protein] + NADP+  (cytosol)
   Genes: fabG or WP_003947165.1 or WP_003951344.1 or OG330_RS20040 or WP_008414495.1 or WP_030306517.1 or OG330_RS18845

35. Acyl-[acyl-carrier-protein] synthetase  (n-C10:0), EC 6.2.1.20
   Acyl carrier protein + ATP + Decanoate (n-C10:0) -> AMP + Decanoyl-ACP (n-C10:0ACP) + Diphosphate  (cytosol)
   Genes: OG330_RS03025

36. 3-oxoacyl-[acyl-carrier-protein] synthase (n-C12:0), EC 2.3.1.86
   Decanoyl-ACP (n-C10:0ACP) + H+ + Malonyl-[acyl-carrier protein] -> 3-Oxododecanoyl-[acyl-carrier protein] + Acyl carrier protein + CO2  (cytosol)
   Genes: OG330_RS23655 or WP_008403937.1

37. 3-oxoacyl-[acyl-carrier-protein] reductase (n-C12:0), EC 2.3.1.86
   3-Oxododecanoyl-[acyl-carrier protein] + H+ + NADPH <-> (R)-3-Hydroxydodecanoyl-[acyl-carrier protein] + NADP+  (cytosol)
   Genes: fabG or WP_003947165.1 or WP_003951344.1 or OG330_RS20040 or WP_008414495.1 or WP_030306517.1 or OG330_RS18845

38. Acyl-[acyl-carrier-protein] synthetase  (n-C8:0), EC 6.2.1.
   Acyl carrier protein + ATP + Octanoate (n-C8:0) -> AMP + Octanoyl-ACP (n-C8:0ACP) + Diphosphate  (cytosol)
   Genes: OG330_RS03025

39. 3-oxoacyl-[acyl-carrier-protein] synthase (n-C10:0), EC 2.3.1.86
   H+ + Malonyl-[acyl-carrier protein] + Octanoyl-ACP (n-C8:0ACP) -> 3-Oxodecanoyl-[acyl-carrier protein] + Acyl carrier protein + CO2  (cytosol)
   Genes: OG330_RS23655 or WP_008403937.1

40. 3-oxoacyl-[acyl-carrier-protein] reductase (n-C10:0), EC 2.3.1.86
   3-Oxodecanoyl-[acyl-carrier protein] + H+ + NADPH <-> (R)-3-Hydroxydecanoyl-[acyl-carrier protein] + NADP+  (cytosol)
   Genes: fabG or WP_003947165.1 or WP_003951344.1 or OG330_RS20040 or WP_008414495.1 or WP_030306517.1 or OG330_RS18845

41. 3-hydroxyacyl-[acyl-carrier-protein] dehydratase (n-C10:0), EC 4.2.1.59
   (R)-3-Hydroxydecanoyl-[acyl-carrier protein] -> H2O + Trans-Dec-2-enoyl-[acyl-carrier protein]  (cytosol)

42. Trans-2-decenoyl-ACP isomerase
   Trans-Dec-2-enoyl-[acyl-carrier protein] <-> Cis-dec-3-enoyl-[acyl-carrier protein] (n-C10:1)  (cytosol)

43. 3-oxoacyl-[acyl-carrier-protein] synthase (n-C12:1), EC 2.3.1.41
   Cis-dec-3-enoyl-[acyl-carrier protein] (n-C10:1) + H+ + Malonyl-[acyl-carrier protein] -> 3-oxo-cis-dodec-5-enoyl-[acyl-carrier protein] + Acyl carrier protein + CO2  (cytosol)
   Genes: OG330_RS23655 or WP_008403937.1

44. 3-oxoacyl-[acyl-carrier-protein] reductase (n-C12:1), EC 1.1.1.100
   3-oxo-cis-dodec-5-enoyl-[acyl-carrier protein] + H+ + NADPH -> (R)-3-hydroxy-cis-dodec-5-enoyl-[acyl-carrier protein] + NADP+  (cytosol)
   Genes: fabG or WP_003947165.1 or WP_003951344.1 or OG330_RS20040 or WP_008414495.1 or WP_030306517.1 or OG330_RS18845

45. 3-hydroxyacyl-[acyl-carrier-protein] dehydratase (n-C12:1), EC 4.2.1.61
   (R)-3-hydroxy-cis-dodec-5-enoyl-[acyl-carrier protein] -> H2O + Trans-3-cis-5-dodecenoyl-[acyl-carrier protein]  (cytosol)

46. Enoyl-[acyl-carrier-protein] reductase (NADH) (n-C12:1), EC 1.3.1.9
   H+ + NADH + Trans-3-cis-5-dodecenoyl-[acyl-carrier protein] -> Cis-dodec-5-enoyl-[acyl-carrier protein] (n-C12:1) + NAD+  (cytosol)

47. 3-oxoacyl-[acyl-carrier-protein] synthase (n-C14:1), EC 2.3.1.41
   Cis-dodec-5-enoyl-[acyl-carrier protein] (n-C12:1) + H+ + Malonyl-[acyl-carrier protein] -> 3-oxo-cis-myristol-7-eoyl-[acyl-carrier protein] + Acyl carrier protein + CO2  (cytosol)
   Genes: OG330_RS23655 or WP_008403937.1

48. 3-oxoacyl-[acyl-carrier-protein] reductase (n-C14:1), EC 1.1.1.100
   3-oxo-cis-myristol-7-eoyl-[acyl-carrier protein] + H+ + NADPH -> (R)-3-hydroxy-cis-myristol-7-eoyl-[acyl-carrier protein] + NADP+  (cytosol)
   Genes: fabG or WP_003947165.1 or WP_003951344.1 or OG330_RS20040 or WP_008414495.1 or WP_030306517.1 or OG330_RS18845

49. 3-hydroxyacyl-[acyl-carrier-protein] dehydratase (n-C14:1), EC 4.2.1.61
   (R)-3-hydroxy-cis-myristol-7-eoyl-[acyl-carrier protein] -> H2O + Trans-3-cis-7-myristoleoyl-[acyl-carrier protein]  (cytosol)

50. Enoyl-[acyl-carrier-protein] reductase (NADH) (n-C14:1), EC 1.3.1.9
   H+ + NADH + Trans-3-cis-7-myristoleoyl-[acyl-carrier protein] -> NAD+ + Cis-tetradec-7-enoyl-[acyl-carrier protein] (n-C14:1)  (cytosol)

51. D-alanine-D-alanine ligase (reversible), EC 6.3.2.4
   2 D-Alanine + ATP <-> ADP + D-Alanyl-D-alanine + H+ + Phosphate  (cytosol)
   Genes: WP_003951090.1 or WP_030307760.1

52. UDP-N-acetylmuramoyl-L-alanyl-D-glutamyl-meso-2,6-diaminopimeloyl-D-alanyl-D-alanine synthetase, EC 6.3.2.10
   D-Alanyl-D-alanine + ATP + UDP-N-acetylmuramoyl-L-alanyl-D-gamma-glutamyl-meso-2,6-diaminopimelate -> ADP + H+ + Phosphate + UDP-N-acetylmuramoyl-L-alanyl-D-glutamyl-meso-2,6-diaminopimeloyl-D-alanyl-D-alanine  (cytosol)
   Genes: OG330_RS25080

53. Phospho-N-acetylmuramoyl-pentapeptide-transferase (meso-2,6-diaminopimelate), EC 2.7.8.13
   Undecaprenyl phosphate + UDP-N-acetylmuramoyl-L-alanyl-D-glutamyl-meso-2,6-diaminopimeloyl-D-alanyl-D-alanine -> Undecaprenyl-diphospho-N-acetylmuramoyl-L-alanyl-D-glutamyl-meso-2,6-diaminopimeloyl-D-alanyl-D-alanine + UMP  (cytosol)
   Genes: mraY

54. UDP-N-acetylglucosamine-N-acetylmuramyl-(pentapeptide)pyrophosphoryl-undecaprenol N-acetylglucosamine transferase, EC 2.4.1.227
   UDP-N-acetyl-D-glucosamine + Undecaprenyl-diphospho-N-acetylmuramoyl-L-alanyl-D-glutamyl-meso-2,6-diaminopimeloyl-D-alanyl-D-alanine -> H+ + Undecaprenyl-diphospho-N-acetylmuramoyl-(N-acetylglucosamine)-L-ala-D-glu-meso-2,6-diaminopimeloyl-D-ala-D-ala + UDP  (cytosol)
   Genes: murG

55. PBP substrate translocator
   Undecaprenyl-diphospho-N-acetylmuramoyl-(N-acetylglucosamine)-L-ala-D-glu-meso-2,6-diaminopimeloyl-D-ala-D-ala [cytosol] <-> Undecaprenyl-diphospho-N-acetylmuramoyl-(N-acetylglucosamine)-L-ala-D-glu-meso-2,6-diaminopimeloyl-D-ala-D-ala [extracellular space]
   Genes: WP_015508195.1

56. Murein polymerizing transglycosylase 2 (three linked units)
   Two linked disacharide pentapeptide murein units (uncrosslinked, middle of chain) + Undecaprenyl-diphospho-N-acetylmuramoyl-(N-acetylglucosamine)-L-ala-D-glu-meso-2,6-diaminopimeloyl-D-ala-D-ala -> H+ + Three linked disacharide pentapeptide murein units (uncrosslinked, middle of chain) + Undecaprenyl diphosphate  (extracellular space)
   Genes: OG330_RS21675

57. Murein crosslinking transpeptidase 1A:(A2pm->D-ala) (periplasm)
   Three linked disacharide pentapeptide murein units (uncrosslinked, middle of chain) -> 2 D-Alanine + Three disacharide linked murein units (pentapeptide crosslinked tetrapeptide (A2pm->D-ala) tetrapeptide corsslinked tetrapeptide (A2pm->D-ala)) (middle of chain)  (extracellular space)
   Genes: OG330_RS21675

58. Murein D,D-carboxypeptidase (murein5px4px4p) (periplasm), EC 3.4.16.4
   H2O + Three disacharide linked murein units (pentapeptide crosslinked tetrapeptide (A2pm->D-ala) tetrapeptide corsslinked tetrapeptide (A2pm->D-ala)) (middle of chain) -> D-Alanine + Three disacharide linked murein units (tetrapeptide crosslinked tetrapeptide (A2pm->D-ala) & tetrapeptide corsslinked tetrapeptide (A2pm->D-ala)) (middle of chain)  (extracellular space)
   Genes: OG330_RS16175

59. Murein polymerizing transglycosylase
   2 Undecaprenyl-diphospho-N-acetylmuramoyl-(N-acetylglucosamine)-L-ala-D-glu-meso-2,6-diaminopimeloyl-D-ala-D-ala -> 2 H+ + Two linked disacharide pentapeptide murein units (uncrosslinked, middle of chain) + 2 Undecaprenyl diphosphate  (extracellular space)
   Genes: OG330_RS21675

60. Murein crosslinking transpeptidase 1A:(A2pm->D-ala) (periplasm)
   Two linked disacharide pentapeptide murein units (uncrosslinked, middle of chain) -> D-Alanine + Two disacharide linked murein units, pentapeptide crosslinked tetrapeptide (A2pm->D-ala) (middle of chain)  (extracellular space)
   Genes: OG330_RS21675

61. Murein D,D-carboxypeptidase (murein5px4p) (periplasm), EC 3.4.16.4
   H2O + Two disacharide linked murein units, pentapeptide crosslinked tetrapeptide (A2pm->D-ala) (middle of chain) -> D-Alanine + Two disacharide linked murein units, tetrapeptide corsslinked tetrapeptide (A2pm->D-ala) (middle of chain)  (extracellular space)
   Genes: OG330_RS16175

62. Murein crosslinking transpeptidase 1B:(A2pm->A2pm) (periplasm)
   Two linked disacharide pentapeptide murein units (uncrosslinked, middle of chain) -> D-Alanyl-D-alanine + Two disacharide linked murein units, pentapeptide corsslinked tripeptide (A2pm->A2pm) (middle of chain)  (extracellular space)
   Genes: OG330_RS21675

63. Murein D,D-carboxypeptidase (murein5p5p) (periplasm), EC 3.4.16.4
   H2O + Two linked disacharide pentapeptide murein units (uncrosslinked, middle of chain) -> D-Alanine + Two linked disacharide pentapeptide and tetrapeptide murein units (uncrosslinked, middle of chain)  (extracellular space)
   Genes: OG330_RS16175

64. Murein D,D-carboxypeptidase (murein5p4p) (periplasm), EC 3.4.16.4
   H2O + Two linked disacharide pentapeptide and tetrapeptide murein units (uncrosslinked, middle of chain) -> D-Alanine + Two linked disacharide tetrapeptide murein units (uncrosslinked, middle of chain)  (extracellular space)
   Genes: OG330_RS16175

65. Ethanolamine ammonia-lyase, EC 4.3.1.7
   Ethanolamine -> Acetaldehyde + Ammonium  (cytosol)

66. Fatty-acid-CoA ligase (decanoate transport via vectoral Co-A coupling)
   ATP [cytosol] + CoA [cytosol] + Decanoate (n-C10:0) [periplasm] + H+ [periplasm] -> AMP [cytosol] + Decanoyl-CoA (n-C10:0CoA) [cytosol] + H+ [cytosol] + Diphosphate [cytosol]
   Genes: WP_008411958.1 or WP_008416916.1 or WP_010641111.1 or WP_030307449.1

67. Fatty-acid-CoA thioesterase (decanoate), EC 3.1.2.2
   Decanoyl-CoA (n-C10:0CoA) + H2O -> CoA + Decanoate (n-C10:0) + H+  (cytosol)
   Genes: WP_030308810.1

68. Fatty-acid-CoA ligase (dodecanoate transport via vectoral Co-A coupling)
   ATP [cytosol] + CoA [cytosol] + Dodecanoate (n-C12:0) [periplasm] + H+ [periplasm] -> AMP [cytosol] + Dodecanoyl-CoA (n-C12:0CoA) [cytosol] + H+ [cytosol] + Diphosphate [cytosol]
   Genes: WP_008411958.1 or WP_008416916.1 or WP_010641111.1 or WP_030307449.1

69. Fatty-acid-CoA thioesterase (dodecanoate), EC 3.1.2.2
   Dodecanoyl-CoA (n-C12:0CoA) + H2O -> CoA + Dodecanoate (n-C12:0) + H+  (cytosol)
   Genes: WP_030308810.1

70. Fatty-acid-CoA ligase (tetradecanoate transport via vectoral Co-A coupling)
   ATP [cytosol] + CoA [cytosol] + H+ [periplasm] + Tetradecanoate (n-C14:0) [periplasm] -> AMP [cytosol] + H+ [cytosol] + Diphosphate [cytosol] + Tetradecanoyl-CoA (n-C14:0CoA) [cytosol]
   Genes: WP_008411958.1 or WP_008416916.1 or WP_010641111.1 or WP_030307449.1

71. Fatty-acid-CoA thioesterase (tetradecanoate), EC 3.1.2.2
   H2O + Tetradecanoyl-CoA (n-C14:0CoA) -> CoA + H+ + Tetradecanoate (n-C14:0)  (cytosol)
   Genes: OG330_RS10675 or WP_030308810.1

72. Fatty-acid-CoA ligase (tetradecenoate transport via vectoral Co-A coupling)
   ATP [cytosol] + CoA [cytosol] + H+ [periplasm] + Tetradecenoate (n-C14:1) [periplasm] -> AMP [cytosol] + H+ [cytosol] + Diphosphate [cytosol] + Tetradecenoyl-CoA (n-C14:1CoA) [cytosol]
   Genes: WP_008411958.1 or WP_008416916.1 or WP_010641111.1 or WP_030307449.1

73. Fatty-acid-CoA thioesterase (tetradecenoate)
   H2O + Tetradecenoyl-CoA (n-C14:1CoA) -> CoA + H+ + Tetradecenoate (n-C14:1)  (cytosol)
   Genes: WP_030308810.1

74. Fatty-acid-CoA ligase (hexadecanoate transport via vectoral Co-A coupling)
   ATP [cytosol] + CoA [cytosol] + H+ [periplasm] + Hexadecanoate (n-C16:0) [periplasm] -> AMP [cytosol] + H+ [cytosol] + Palmitoyl-CoA (n-C16:0CoA) [cytosol] + Diphosphate [cytosol]
   Genes: WP_008411958.1 or WP_008416916.1 or WP_010641111.1 or WP_030307449.1

75. Fatty-acid-CoA thioesterase (hexadecanoate), EC 3.1.2.22
   H2O + Palmitoyl-CoA (n-C16:0CoA) -> CoA + H+ + Hexadecanoate (n-C16:0)  (cytosol)
   Genes: OG330_RS10675 or WP_030308810.1

76. Fatty-acid-CoA ligase (hexadecenoate transport via vectoral Co-A coupling)
   ATP [cytosol] + CoA [cytosol] + H+ [periplasm] + Hexadecenoate (n-C16:1) [periplasm] -> AMP [cytosol] + H+ [cytosol] + Hexadecenoyl-CoA (n-C16:1CoA) [cytosol] + Diphosphate [cytosol]
   Genes: WP_008411958.1 or WP_008416916.1 or WP_010641111.1 or WP_030307449.1

77. Fatty-acid-CoA thioesterase (hexadecenoate)
   H2O + Hexadecenoyl-CoA (n-C16:1CoA) -> CoA + H+ + Hexadecenoate (n-C16:1)  (cytosol)
   Genes: OG330_RS10675 or WP_030308810.1

78. Fatty-acid-CoA ligase (octadecanoate transport via vectoral Co-A coupling)
   ATP [cytosol] + CoA [cytosol] + H+ [periplasm] + Octadecanoate (n-C18:0) [periplasm] -> AMP [cytosol] + H+ [cytosol] + Diphosphate [cytosol] + Stearoyl-CoA (n-C18:0CoA) [cytosol]
   Genes: WP_008411958.1 or WP_008416916.1 or WP_010641111.1 or WP_030307449.1

79. Fatty-acid-CoA thioesterase (octadecanoate), EC 3.1.2.2
   H2O + Stearoyl-CoA (n-C18:0CoA) -> CoA + H+ + Octadecanoate (n-C18:0)  (cytosol)
   Genes: WP_030308810.1

80. Fatty-acid-CoA ligase (octadecenoate transport via vectoral Co-A coupling)
   ATP [cytosol] + CoA [cytosol] + H+ [periplasm] + Octadecenoate (n-C18:1) [periplasm] -> AMP [cytosol] + H+ [cytosol] + Octadecenoyl-CoA (n-C18:1CoA) [cytosol] + Diphosphate [cytosol]
   Genes: WP_008411958.1 or WP_008416916.1 or WP_010641111.1 or WP_030307449.1

81. Fatty-acid-CoA thioesterase (octadecenoate)
   H2O + Octadecenoyl-CoA (n-C18:1CoA) -> CoA + H+ + Octadecenoate (n-C18:1)  (cytosol)
   Genes: WP_030308810.1

82. Fatty-acid-CoA ligase (hexanoate transport via vectoral Co-A coupling)
   ATP [cytosol] + CoA [cytosol] + H+ [periplasm] + Hexanoate (n-C6:0) [periplasm] -> AMP [cytosol] + H+ [cytosol] + Hexanoyl-CoA (n-C6:0CoA) [cytosol] + Diphosphate [cytosol]
   Genes: WP_008411958.1 or WP_008416916.1 or WP_010641111.1 or WP_030307449.1

83. Fatty-acid-CoA thioesterase (hexanoate)
   H2O + Hexanoyl-CoA (n-C6:0CoA) -> CoA + H+ + Hexanoate (n-C6:0)  (cytosol)
   Genes: WP_030308810.1

84. Fatty-acid-CoA ligase (octanoate transport via vectoral Co-A coupling)
   ATP [cytosol] + CoA [cytosol] + H+ [periplasm] + Octanoate (n-C8:0) [periplasm] -> AMP [cytosol] + H+ [cytosol] + Octanoyl-CoA (n-C8:0CoA) [cytosol] + Diphosphate [cytosol]
   Genes: WP_008411958.1 or WP_008416916.1 or WP_010641111.1 or WP_030307449.1

85. Fatty-acid-CoA thioesterase (octanoate)
   H2O + Octanoyl-CoA (n-C8:0CoA) -> CoA + H+ + Octanoate (n-C8:0)  (cytosol)
   Genes: WP_030308810.1

86. Glucosamine-1-phosphate N-acetyltransferase, EC 2.3.1.157
   Acetyl-CoA + D-Glucosamine 1-phosphate -> N-Acetyl-D-glucosamine 1-phosphate + CoA + H+  (cytosol)
   Genes: WP_008415233.1

87. UDP-N-acetylglucosamine diphosphorylase, EC 2.7.7.23
   N-Acetyl-D-glucosamine 1-phosphate + H+ + UTP -> Diphosphate + UDP-N-acetyl-D-glucosamine  (cytosol)
   Genes: WP_008415233.1

88. UDP-N-acetylglucosamine 1-carboxyvinyltransferase, EC 2.5.1.7
   Phosphoenolpyruvate + UDP-N-acetyl-D-glucosamine -> Phosphate + UDP-N-acetyl-3-O-(1-carboxyvinyl)-D-glucosamine  (cytosol)
   Genes: relB or murA

89. UDP-N-acetylenolpyruvoylglucosamine reductase, EC 1.3.1.98
   H+ + NADPH + UDP-N-acetyl-3-O-(1-carboxyvinyl)-D-glucosamine -> NADP+ + UDP-N-acetylmuramate  (cytosol)
   Genes: OG330_RS19475

90. UDP-N-acetylmuramoyl-L-alanine synthetase, EC 6.3.2.8
   L-Alanine + ATP + UDP-N-acetylmuramate -> ADP + H+ + Phosphate + UDP-N-acetylmuramoyl-L-alanine  (cytosol)
   Genes: WP_030307419.1

91. UDP-N-acetylmuramoyl-L-alanyl-D-glutamate synthetase, EC 6.3.2.9
   ATP + D-Glutamate + UDP-N-acetylmuramoyl-L-alanine -> ADP + H+ + Phosphate + UDP-N-acetylmuramoyl-L-alanyl-D-glutamate  (cytosol)
   Genes: WP_078842934.1

92. UDP-N-acetylmuramoyl-L-alanyl-D-glutamyl-meso-2,6-diaminopimelate synthetase, EC 6.3.2.13
   Meso-2,6-Diaminoheptanedioate + ATP + UDP-N-acetylmuramoyl-L-alanyl-D-glutamate -> ADP + H+ + Phosphate + UDP-N-acetylmuramoyl-L-alanyl-D-gamma-glutamyl-meso-2,6-diaminopimelate  (cytosol)
   Genes: WP_003946792.1 or WP_026047972.1

93. UTP-glucose-1-phosphate uridylyltransferase (irreversible), EC 2.7.7.9
   D-Glucose 1-phosphate + H+ + UTP -> Diphosphate + UDPglucose  (cytosol)
   Genes: galU or OG330_RS02380

94. UDPglucose 6-dehydrogenase, EC 1.1.1.22
   H2O + 2 NAD+ + UDPglucose -> 3 H+ + 2 NADH + UDP-D-glucuronate  (cytosol)
   Genes: WP_003948564.1 or WP_010642901.1

95. Glutamine-fructose-6-phosphate transaminase, EC 2.6.1.16
   D-Fructose 6-phosphate + L-Glutamine -> D-Glucosamine 6-phosphate + L-Glutamate  (cytosol)
   Genes: glmS or WP_008407263.1

96. Phosphoglucosamine mutase, EC 5.4.2.10
   D-Glucosamine 1-phosphate <-> D-Glucosamine 6-phosphate  (cytosol)
   Genes: pgm

97. Glutamate racemase, EC 5.1.1.3
   D-Glutamate <-> L-Glutamate  (cytosol)
   Genes: OG330_RS01310

98. Murein D,D-carboxypeptidase (murein5p3p) (periplasm), EC 3.4.16.4
   H2O + Two linked disacharide pentapeptide and tripeptide murein units (uncrosslinked, middle of chain) -> D-Alanine + Two linked disacharide tetrapeptide and tripeptide murein units (uncrosslinked, middle of chain)  (extracellular space)
   Genes: OG330_RS16175

99. Myo-inositol 1-phosphatase, EC 3.1.3.25
   H2O + 1D-myo-Inositol 1-phosphate -> Myo-Inositol + Phosphate  (cytosol)
   Genes: hisN or OG330_RS06020 or OG330_RS03420

100. Undecaprenyl-diphosphatase
   H2O + Undecaprenyl diphosphate -> H+ + Phosphate + Undecaprenyl phosphate  (cytosol)
   Genes: OG330_RS28660 or WP_030306951.1

101. GDP-mannose phyrophosphatase, EC 3.6.1.21
   GDP-D-mannose + H2O -> GMP + 2 H+ + D-Mannose 1-phosphate  (cytosol)

102. Mannose-1-phosphate guanylyltransferase (GDP), EC 2.7.7.22
   GDP + H+ + D-Mannose 1-phosphate -> GDP-D-mannose + Phosphate  (cytosol)
   Genes: manB

Genes: fabG, WP_003947165.1, WP_003951344.1, OG330_RS20040, WP_008414495.1, WP_030306517.1, OG330_RS18845, OG330_RS23655, WP_008403937.1, OG330_RS03025, WP_003951090.1, WP_030307760.1, WP_030308810.1, OG330_RS10675, WP_008411958.1, WP_008416916.1, WP_010641111.1, WP_030307449.1, WP_008415233.1, galU, OG330_RS02380, glmS, WP_008407263.1, OG330_RS01310, manB, OG330_RS21675, OG330_RS16175, hisN, OG330_RS06020, OG330_RS03420, mraY, pgm, WP_003946792.1, WP_026047972.1, WP_015508195.1, relB, murA, murG, WP_078842934.1, WP_030307419.1, OG330_RS19475, OG330_RS28660, WP_030306951.1, WP_003948564.1, WP_010642901.1, OG330_RS25080